Glycerophospholipid metabolism in Microlunatus elymi

Class: Membrane lipid metabolism. Proteins placed by automatic annotation (unreviewed entries).

Member: glycerol-3-phosphate dehydrogenase [NAD(P)(+)] (EC 1.1.1.94); glycerol-3-phosphate dehydrogenase (NAD(+)) (EC 1.1.1.8). Genes: gpsA (FOE78_16050, A0A516Q1C6)
  sn-glycerol 3-phosphate + NAD(+) = dihydroxyacetone phosphate + NADH + H(+) [RHEA:11092]
  sn-glycerol 3-phosphate + NADP(+) = dihydroxyacetone phosphate + NADPH + H(+) [RHEA:11096]
